AGORA2 Enterorhabdus caecimuris B7: NAD metabolism
Organism: Enterorhabdus caecimuris B7
9 reactions and 6 genes.

- ATP + NAD+ → ADP + H+ + NADP+ in the cytosol. NAD Kinase (EC 2.7.1.23), encoded by C811_RS08650. Rhea 18632; KEGG R00104; MetaNetX MNXR101882.
- dTTP + NAD+ → dTDP + H+ + NADP+ in the cytosol. NAD kinase (dTTP) (EC 2.7.1.23), encoded by C811_RS08650. MetaNetX MNXR94325.
- phosphate + N-Ribosylnicotinamide ⇌ H+ + Nicotinamide + alpha-D-Ribose 1-phosphate in the cytosol. Purine-Nucleoside Phosphorylase (EC 2.4.2.-, 2.4.2.1), encoded by C811_RS07470. KEGG R02294; MetaNetX MNXR103048.
- H2O + Nicotinamide → Nicotinate + Ammonium in the cytosol. nicotinamidase (EC 3.5.1.19), encoded by C811_RS08500. MetaNetX MNXR83458.
- H+ + Nicotinate + 5-Phospho-alpha-D-ribose 1-diphosphate → Nicotinate D-ribonucleotide + Diphosphate in the cytosol. NAPRTase (EC 2.4.2.11), encoded by C811_RS08270. MetaNetX MNXR101910.
- ATP + H+ + Nicotinate D-ribonucleotide → Deamino-NAD+ + Diphosphate in the cytosol. Nicotinate-Nucleotide Adenylyltransferase (EC 2.7.7.1, 2.7.7.18), encoded by nadD. Rhea 22863; KEGG R03005; MetaNetX MNXR101978.
- ATP + Deamino-NAD+ + Ammonium → AMP + H+ + NAD+ + Diphosphate in the cytosol. NAD synthase (nh3) (EC 6.3.1.5, 6.3.5.1), encoded by nadE. Rhea 21191; KEGG R00189; MetaNetX MNXR101897.
- 5,6-Dimethylbenzimidazole + Nicotinate D-ribonucleotide → N1-(5-Phospho-alpha-D-ribosyl)-5,6-dimethylbenzimidazole + H+ + Nicotinate in the cytosol. Nicotinate-nucleotide dimethylbenzimidazole phosphoribosyltransferase (EC 2.4.2.21), no gene assigned. MetaNetX MNXR3837.
- H+ + Nicotinate + alpha-D-Ribose 1-phosphate ⇌ Nicotinate D-ribonucleoside + phosphate in the cytosol. nucleotide phosphatase (EC 2.4.2.1), encoded by C811_RS07470. MetaNetX MNXR3856.